CTP biosynthesis via de novo pathway in Sporolactobacillus shoreae

Class: Pyrimidine metabolism. Proteins placed by automatic annotation (unreviewed entries).

Sub-pathway: UDP from UMP (UMPK route)
Step 1 of 1: UMP kinase (EC 2.7.4.22). Genes: pyrH (E4665_01140, A0A4Z0GST7)
  UMP + ATP = UDP + ADP [RHEA:24400]

Sub-pathway: CTP from UDP
Step 2 of 2: CTP synthase (glutamine hydrolyzing) (EC 6.3.4.2). Genes: pyrG (E4665_01940, A0A4Z0GSS1)
  UTP + L-glutamine + ATP + H2O = CTP + L-glutamate + ADP + phosphate + 2 H(+) [RHEA:26426]
  UTP + NH4(+) + ATP = CTP + ADP + phosphate + 2 H(+) [RHEA:16597]
  L-glutamine + H2O = L-glutamate + NH4(+) [RHEA:15889]
